(R)-acetoin biosynthesis II

Organism: Streptococcus pneumoniae TIGR4
Source: SPNE170187Cyc 17.0 (computationally predicted pathway/genome database)

Identifier: PWY-5939
Synonyms: D-acetoin biosynthesis II
Pathway class: Acetoin Biosynthesis
Evidence: computational

Reaction steps:
1. H+ + 2 pyruvate => (S)-2-acetolactate + CO2 (EC 2.2.1.6; ACETOLACTSYN-RXN)
   enzyme: acetolactate synthase 3 regulatory subunit, encoded by ilvH (SP_0446); located in cytoplasm
   enzyme: acetolactate synthase catalytic subunit, encoded by SP_0445; located in cytoplasm
2. H+ + (S)-2-acetolactate => (R)-acetoin + CO2 (EC 4.1.1.5; ACETOLACTATE-DECARBOXYLASE-RXN)
   enzyme: alpha-acetolactate decarboxylase, encoded by SP_1392; located in cytoplasm

Genes (3): ilvH, SP_0445, SP_1392
